Pathway: Protein export - Clostridium scatologenes
KEGG pathway csq03060
Organism: Clostridium scatologenes (Prokaryotes > Bacteria > Clostridia > Clostridium)
Projected from a reference pathway through KEGG orthologs, so not all of it need apply to this organism.
Class: Genetic Information Processing > Folding, sorting and degradation

[Genes]
- CSCA_4306: preprotein translocase, SecY subunit [K03076]
- CSCA_4272: preprotein translocase, SecE subunit [K03073]
- CSCA_3823: preprotein translocase, SecG subunit [K03075]
- CSCA_4863: protein-export membrane protein SecD [K03072]
- CSCA_4864: protein-export membrane protein SecF [K03074]
- CSCA_4859: preprotein translocase, YajC subunit [K03210]
- CSCA_5045: 60 kDa inner membrane insertion protein [K03217]
- CSCA_4128: 60 kDa inner membrane insertion protein [K03217]
- CSCA_3897: preprotein translocase, SecA subunit [K03070; EC 7.4.2.8]
- CSCA_2808: signal recognition particle protein [K03106; EC 3.6.5.4]
- CSCA_2810: signal recognition particle-docking protein FtsY [K03110]
- CSCA_0621: arsenite-activated ATPase ArsA [K01551; EC 7.3.2.7, 7.3.-.-]
- CSCA_5246: signal peptidase I [K03100; EC 3.4.21.89]
- CSCA_2802: signal peptidase I [K03100; EC 3.4.21.89]
- CSCA_3102: peptidase A8 signal peptidase II [K03101; EC 3.4.23.36]
